A KEGG organism pathway
Organism: Streptomyces hundungensis (Prokaryotes > Bacteria > Actinomycetota > Streptomyces)
Genes are placed on KEGG's reference pathway by orthology. The organism may not use every step.

[Reaction sequence 1]
1. Pyruvate => (S)-2-Acetolactate. (S)-2-Acetolactate + CO2 <=> 2 Pyruvate (R00226, EC 2.2.1.6). Catalysed by acetolactate synthase I/II/III large subunit: ilvB1 (DWB77_02386), ilvB_1 (DWB77_04924), ilvB_2 (DWB77_07409); acetolactate synthase I/III small subunit: ilvH (DWB77_02385).
2. (S)-2-Acetolactate <=> 3-Hydroxy-3-methyl-2-oxobutanoic acid (R05071, EC 1.1.1.86). Catalysed by ketol-acid reductoisomerase: ilvC (DWB77_02384).
3. 3-Hydroxy-3-methyl-2-oxobutanoic acid <=> (R)-2,3-Dihydroxy-3-methylbutanoate. (R)-2,3-Dihydroxy-3-methylbutanoate + NADP+ <=> 3-Hydroxy-3-methyl-2-oxobutanoic acid + NADPH + H+ (R04440, EC 1.1.1.86). Catalysed by ketol-acid reductoisomerase: ilvC.
  Alternative to steps 2-3: (S)-2-Acetolactate => (R)-2,3-Dihydroxy-3-methylbutanoate. (R)-2,3-Dihydroxy-3-methylbutanoate + NADP+ <=> (S)-2-Acetolactate + NADPH + H+ (R04439, EC 1.1.1.86). Catalysed by ketol-acid reductoisomerase: ilvC.
4. (R)-2,3-Dihydroxy-3-methylbutanoate => 3-Methyl-2-oxobutanoic acid. (R)-2,3-Dihydroxy-3-methylbutanoate <=> 3-Methyl-2-oxobutanoic acid + H2O (R04441, EC 4.2.1.9). Catalysed by dihydroxy-acid dehydratase: ilvD (DWB77_03437).
5. 3-Methyl-2-oxobutanoic acid => L-Valine. L-Valine + 2-Oxoglutarate <=> 3-Methyl-2-oxobutanoic acid + L-Glutamate (R01214, EC 2.6.1.42). Catalysed by branched-chain amino acid aminotransferase: ilvE_1 (DWB77_02371), ilvE_2 (DWB77_06207).
6. New starting compound: 2-Oxobutanoate => (S)-2-Aceto-2-hydroxybutanoate. Pyruvate + 2-Oxobutanoate <=> (S)-2-Aceto-2-hydroxybutanoate + CO2 (R08648, EC 2.2.1.6). Catalysed by acetolactate synthase I/II/III large subunit: ilvB1, ilvB_1, ilvB_2; acetolactate synthase I/III small subunit: ilvH.
7. (S)-2-Aceto-2-hydroxybutanoate <=> (R)-3-Hydroxy-3-methyl-2-oxopentanoate (R05069, EC 1.1.1.86). Catalysed by ketol-acid reductoisomerase: ilvC.
8. (R)-3-Hydroxy-3-methyl-2-oxopentanoate <=> (R)-2,3-Dihydroxy-3-methylpentanoate. (R)-2,3-Dihydroxy-3-methylpentanoate + NADP+ <=> (R)-3-Hydroxy-3-methyl-2-oxopentanoate + NADPH + H+ (R05068, EC 1.1.1.86). Catalysed by ketol-acid reductoisomerase: ilvC.
9. (R)-2,3-Dihydroxy-3-methylpentanoate => (S)-3-Methyl-2-oxopentanoic acid. (R)-2,3-Dihydroxy-3-methylpentanoate <=> (S)-3-Methyl-2-oxopentanoic acid + H2O (R05070, EC 4.2.1.9). Catalysed by dihydroxy-acid dehydratase: ilvD.
10. (S)-3-Methyl-2-oxopentanoic acid => L-Isoleucine. L-Isoleucine + 2-Oxoglutarate <=> (S)-3-Methyl-2-oxopentanoic acid + L-Glutamate (R02199, EC 2.6.1.42). Catalysed by branched-chain amino acid aminotransferase: ilvE_1, ilvE_2.

[Reaction sequence 2]
1. 3-Methyl-2-oxobutanoic acid + Acetyl-CoA => alpha-Isopropylmalate. alpha-Isopropylmalate + CoA <=> Acetyl-CoA + 3-Methyl-2-oxobutanoic acid + H2O (R01213, EC 2.3.3.13). Catalysed by 2-isopropylmalate synthase: leuA_1 (DWB77_00641), leuA_2 (DWB77_01186), leuA_3 (DWB77_01199), cimA (DWB77_02361), leuA_4 (DWB77_05221).
2. alpha-Isopropylmalate <=> (2R,3S)-3-Isopropylmalate. alpha-Isopropylmalate <=> 2-Isopropylmaleate + H2O (R03968, EC 4.2.1.33). Catalysed by 3-isopropylmalate/(R)-2-methylmalate dehydratase large subunit: leuC (DWB77_02330); 3-isopropylmalate/(R)-2-methylmalate dehydratase small subunit: leuD (DWB77_02329). Then: (2R,3S)-3-Isopropylmalate <=> 2-Isopropylmaleate + H2O (R04001, EC 4.2.1.33). Catalysed by 3-isopropylmalate/(R)-2-methylmalate dehydratase large subunit: leuC; 3-isopropylmalate/(R)-2-methylmalate dehydratase small subunit: leuD.
3. (2R,3S)-3-Isopropylmalate => 4-Methyl-2-oxopentanoate. (2R,3S)-3-Isopropylmalate + NAD+ <=> (2S)-2-Isopropyl-3-oxosuccinate + NADH + H+ (R04426, EC 1.1.1.85). Catalysed by 3-isopropylmalate dehydrogenase: leuB (DWB77_02372). Then: 4-Methyl-2-oxopentanoate + CO2 <=> (2S)-2-Isopropyl-3-oxosuccinate (R01652). Non-enzymatic.

[Reaction sequence 3 (genes listed for only part of it)]
1. Pyruvate => (R)-2-Methylmalate. Reaction R07399. No gene is listed for this step.
2. (R)-2-Methylmalate => 2-Methylmaleate. (R)-2-Methylmalate <=> 2-Methylmaleate + H2O (R03896, EC 4.2.1.35). Catalysed by 3-isopropylmalate/(R)-2-methylmalate dehydratase large subunit: leuC; 3-isopropylmalate/(R)-2-methylmalate dehydratase small subunit: leuD.
3. 2-Methylmaleate => D-erythro-3-Methylmalate. 2-Methylmaleate + H2O <=> D-erythro-3-Methylmalate (R03898, EC 4.2.1.35). Catalysed by 3-isopropylmalate/(R)-2-methylmalate dehydratase large subunit: leuC; 3-isopropylmalate/(R)-2-methylmalate dehydratase small subunit: leuD.
4. D-erythro-3-Methylmalate => 2-Oxobutanoate. 2-Oxobutanoate + CO2 + NADH + H+ <=> D-erythro-3-Methylmalate + NAD+ (R00994, EC 1.1.1.85). Catalysed by 3-isopropylmalate dehydrogenase: leuB.

[Further reactions]
  L-Threonine => 2-Oxobutanoate. L-Threonine <=> 2-Oxobutanoate + Ammonia (R00996, EC 4.3.1.19). Catalysed by threonine dehydratase: psdht (DWB77_00991), tdcB_1 (DWB77_02967).
  3-Methyl-2-oxobutanoic acid <=> L-Valine. L-Valine + Pyruvate <=> 3-Methyl-2-oxobutanoic acid + L-Alanine (R01215, EC 2.6.1.66). Catalysed by valine--pyruvate aminotransferase: avtA (DWB77_01194); alanine-synthesizing transaminase: aspC_2 (DWB77_02955).
  L-Leucine <=> 4-Methyl-2-oxopentanoate. L-Leucine + 2-Oxoglutarate <=> 4-Methyl-2-oxopentanoate + L-Glutamate (R01090, EC 2.6.1.42). Catalysed by branched-chain amino acid aminotransferase: ilvE_1, ilvE_2.

Name of this pathway: Valine, leucine and isoleucine biosynthesis - Streptomyces hundungensis
KEGG pathway shun00290
Class: Metabolism > Amino acid metabolism

[Modules complete in this genome]
  Valine/isoleucine biosynthesis, pyruvate => valine / 2-oxobutanoate => isoleucine (M00019)
  Isoleucine biosynthesis, threonine => 2-oxobutanoate => isoleucine (M00570)
  Leucine biosynthesis, 2-oxoisovalerate => 2-oxoisocaproate (M00432)
